Organism: Chenopodium quinoa
Source: MapMan bin assignment (MapMan store resource 546)

Genes assigned to this bin (17):
aur62007462-ra, aur62014971-ra, aur62015184-ra, aur62015195-ra, aur62017654-ra, aur62017657-ra, aur62019597-ra, aur62019600-ra, aur62019711-ra, aur62029265-ra, aur62029266-ra, aur62034194-ra, aur62037566-ra, aur62037981-ra, aur62039921-ra, aur62041145-ra, aur62044731-ra

MapMan bin: Solute transport > carrier-mediated transport > MFS superfamily > OCT family > organic cation transporter (OCT)
Identifier: 24.2.2.3.2
Parent bin: Solute transport > carrier-mediated transport > MFS superfamily > OCT family
